Glycerophospholipid metabolism in Microbacterium oxydans

Class: Membrane lipid metabolism. Proteins placed by automatic annotation (unreviewed entries).

Member: glycerol-3-phosphate dehydrogenase [NAD(P)(+)] (EC 1.1.1.94); glycerol-3-phosphate dehydrogenase (NAD(+)) (EC 1.1.1.8). Genes: gpsA (RS83_03171, A0A0F0L962)
  sn-glycerol 3-phosphate + NAD(+) = dihydroxyacetone phosphate + NADH + H(+) [RHEA:11092]
  sn-glycerol 3-phosphate + NADP(+) = dihydroxyacetone phosphate + NADPH + H(+) [RHEA:11096]
